Chemokine receptors bind chemokines

Organism: Rattus norvegicus
Source: Reactome R-RNO-380108

Inferred computationally, by protein orthology, from the curated human pathway; names of forms and residue numbers follow that pathway's proteins.

Part of: Peptide ligand-binding receptors

PMID: 10807766, 15578986, 11544102

Steps (the source gives no order):

Reaction 1: Receptor CCR7 binds CCL19 and 21 ligands
CCL19,21 [extracellular region] + CCR7 [plasma membrane] => CCR7:CCL19,21 [plasma membrane]
Where:
  CCL19,21 = any of CCL19, Q5RJN3
  CCR7:CCL19,21 = complex of CCL19,21, CCR7
PMID: 8383238, 9507024, 9153236, 7851893

Reaction 2: Receptor CXCR3 binds ligands CXCL9 to 11
CXCR3 [plasma membrane] + CXCR3 ligands [extracellular region] => CXCR3:CXCR3 ligands [plasma membrane]
Where:
  CXCR3 ligands = any of CXCL9, CXCL10(22-98), CXCL11
  CXCR3:CXCR3 ligands = complex of CXCR3, CXCR3 ligands
PMID: 12884299, 8476424, 12173928, 9625760, 9064356

Reaction 3: Receptor CXCR6 binds CXCL16 ligand
A0A8I5ZMR2 [plasma membrane] + CXCL16 [extracellular region] => CXCR6:CXCL16 [plasma membrane]
Where:
  CXCR6:CXCL16 = complex of A0A8I5ZMR2, CXCL16
PMID: 9166430, 11060282

Reaction 4: CCRL2 binds CCL19
CCL19 [extracellular region] + CCRL2 [plasma membrane] => CCRL2:CCL19 [plasma membrane]
Where:
  CCRL2:CCL19 = complex of CCL19, CCRL2
PMID: 20002784

Reaction 5: CCR2, CCR3 bind CCL13
CCR3 [plasma membrane] + Ccl11 [extracellular region] => CCL13:CCL2,CCR3 [plasma membrane]
Where:
  CCL13:CCL2,CCR3 = complex of CCR3, Ccl11
PMID: 16339911, 12554737, 9276730

Reaction 6: Receptor CCR9 binds CCL25 ligand
CCR9 [plasma membrane] + A0A8I6AS46 [extracellular region] => CCR9:CCL25 [plasma membrane]
Where:
  CCR9:CCL25 = complex of CCR9, A0A8I6AS46
PMID: 10229797, 10640743

Reaction 7: Receptor CCR10 binds CCL27 and 28 ligands
CCR10 [plasma membrane] + CCL27 [extracellular region] => CCR10:CCL27,28 [plasma membrane]
Where:
  CCR10:CCL27,28 = complex of CCR10, CCL27
PMID: 10781587, 10725697, 10725696

Reaction 8: Receptor CXCR1 binds CXCL6 and CXCL8 ligands
CXCL6(38-114) [extracellular region] + CXCR1 [plasma membrane] => CXCR1:CXCR1 ligands [plasma membrane]
Where:
  CXCR1:CXCR1 ligands = complex of CXCL6(38-114), CXCR1
PMID: 9164944, 3260265, 1840701

Reaction 9: Receptors CXCR4 and 7 bind CXCL12 ligand
CXCR4,7 [plasma membrane] + CXCL12(22-93) [extracellular region] => CXCR4,7:CXCL12 [plasma membrane]
Where:
  CXCR4,7 = any of Ackr3, CXCR4
  CXCR4,7:CXCL12 = complex of CXCR4,7, CXCL12(22-93)
PMID: 8329116, 7490086, 14525775, 9618518, 16455976, 16107333

Reaction 10: Receptor CXCR2 binds ligands CXCL1 to 7
CXCR2 ligands [extracellular region] + CXCR2 [plasma membrane] => CXCR2:CXCR2 ligands [plasma membrane]
Where:
  CXCR2 ligands = any of CXCL6(38-114), CXCL1(35-107), Homologues of CXCL2(35-107), CXCL4 homotetramer, PPBP(35-128) homologue Q99ME0
  Homologues of CXCL2(35-107) = any of CXCL1(35-107), CXCL2(35-107), Cxcl3
  CXCL4 homotetramer = complex of 4 PF4(48-101) (Pf4)
  CXCR2:CXCR2 ligands = complex of CXCR2 ligands, CXCR2
PMID: 3098319, 2423119, 2217207, 1744577, 2078213, 1891716, 2970963

Reaction 11: CCR8 binds CCL1
CCR8 [plasma membrane] + CCL1 [extracellular region] => CCR8:CCL1 [plasma membrane]
Where:
  CCR8:CCL1 = complex of CCR8, CCL1
PMID: 9207005, 9469461, 10419462, 9211859

Reaction 12: CXCR5 binds CXCL13
CXCL13 [extracellular region] + CXCR5 [plasma membrane] => CXCR5:CXCL13 [plasma membrane]
Where:
  CXCR5:CXCL13 = complex of CXCL13, CXCR5
PMID: 9463416

Reaction 13: CX3CR1 binds CX3CL1
CX3CR1 [plasma membrane] + Cx3cl1 [extracellular region] => CX3CR1:CX3CL1 [plasma membrane]
Where:
  CX3CR1:CX3CL1 = complex of CX3CR1, Cx3cl1
PMID: 9024663, 11781291, 9390561

Reaction 14: Receptors CCR3, 4 and 5 bind CCL5 ligand
CCL5(24-91) [extracellular region] + CCR3,4,5 [plasma membrane] => CCR3,4,5:CCL5(24-91) [plasma membrane]
Where:
  CCR3,4,5 = any of CCR3, CCR4, CCR5
  CCR3,4,5:CCL5(24-91) = complex of CCL5(24-91), CCR3,4,5
PMID: 7622448, 7642634, 8639485

Reaction 15: Receptor ACKR2 binds most inflammatory CC chemokines
ACKR2 [plasma membrane] + CCBP2 ligands [extracellular region] => ACKR2:CCBP2 ligands [plasma membrane]
Where:
  CCBP2 ligands = any of Ccl12, CCL3(24-92), CCL4(24-92), CCL5(24-91), CCL7, CCL11, CCL17
  ACKR2:CCBP2 ligands = complex of ACKR2, CCBP2 ligands
PMID: 15067078, 12594248, 23125030

Reaction 16: Receptor CCR11 binds CCL19, CCL21 & CCL25
Ackr4 [plasma membrane] + CCL19, CCL21, CCL25 [extracellular region] => CCR11:CCL19,21,25 [plasma membrane]
Where:
  CCL19, CCL21, CCL25 = any of CCL19, Q5RJN3, A0A8I6AS46
  CCR11:CCL19,21,25 = complex of Ackr4, CCL19, CCL21, CCL25
PMID: 10706668, 16791897

Reaction 17: Receptor CXC1 binds to the ligands lymphotactin and cytokine SCM-1 beta
Xcl1 [extracellular region] + XCR1 [plasma membrane] => XCR1:XCL1,XCL2 [plasma membrane]
Where:
  XCR1:XCL1,XCL2 = complex of Xcl1, XCR1
PMID: 8849694, 7602097, 7875320

Reaction 18: Receptor CCR6 binds CCL20 ligand
CCL20(27-96) [extracellular region] + CCR6 [plasma membrane] => CCR6:CCL20 [plasma membrane]
Where:
  CCR6:CCL20 = complex of CCL20(27-96), CCR6
PMID: 9169459, 12149255

Genes (47): A0A8I5ZMR2, A0A8I6AS46, Ackr2, Ackr3, Ackr4, Ccl1, Ccl11, Ccl12, Ccl17, Ccl19, Ccl20, Ccl27, Ccl3, Ccl4, Ccl5, Ccl7, Ccr10, Ccr3, Ccr4, Ccr5, Ccr6, Ccr7, Ccr8, Ccr9, Ccrl2, Cx3cl1, Cx3cr1, Cxcl1, Cxcl10, Cxcl11, Cxcl12, Cxcl13, Cxcl16, Cxcl2, Cxcl3, Cxcl6, Cxcl9, Cxcr1, Cxcr2, Cxcr3, Cxcr4, Cxcr5, Pf4, Q5RJN3, Q99ME0, Xcl1, Xcr1